Molybdopterin biosynthesis in Novosphingobium olei

Class: Cofactor biosynthesis. Proteins placed by automatic annotation (unreviewed entries).

Member: molybdopterin synthase (EC 2.8.1.12). Genes: HHL27_02685 (A0A7Y0BLC5)
  2 [molybdopterin-synthase sulfur-carrier protein]-C-terminal-Gly-aminoethanethioate + cyclic pyranopterin phosphate + H2O = molybdopterin + 2 [molybdopterin-synthase sulfur-carrier protein]-C-terminal Gly-Gly + 2 H(+) [RHEA:26333]
Member: molybdopterin molybdotransferase (EC 2.10.1.1). Genes: HHL27_11010 (A0A7Y0GAK6)
  adenylyl-molybdopterin + molybdate = Mo-molybdopterin + AMP + H(+) [RHEA:35047]
Member: GTP 3',8-cyclase (EC 4.1.99.22). Genes: moaA (HHL27_02675, A0A7Y0G990)
  GTP + AH2 + S-adenosyl-L-methionine = (8S)-3',8-cyclo-7,8-dihydroguanosine 5'-triphosphate + 5'-deoxyadenosine + L-methionine + A + H(+) [RHEA:49576]
Member: cyclic pyranopterin monophosphate synthase (EC 4.6.1.17). Genes: moaC (HHL27_11005, A0A7Y0GB21)
  (8S)-3',8-cyclo-7,8-dihydroguanosine 5'-triphosphate = cyclic pyranopterin phosphate + diphosphate [RHEA:49580]
Other members. Genes: moaB (HHL27_14465, A0A7Y0BQX1)
